Pantothenate and CoA biosynthesis - Gymnodraco acuticeps
KEGG pathway gacu00770
Organism: Gymnodraco acuticeps (Eukaryotes > Animals > Fishes > other Teleostei)
Derived from the reference map by orthology, which does not show that the pathway is active here.
Class: Metabolism > Metabolism of cofactors and vitamins

[Coenzyme A biosynthesis, pantothenate => CoA (module M00120, complete in this genome)]
(1) Pantothenate => D-4'-Phosphopantothenate. ATP + Pantothenate <=> ADP + D-4'-Phosphopantothenate (R03018, EC 2.7.1.33). Catalysed by type II pantothenate kinase: pank2 (117558916), pank1a (117560784).
(2) D-4'-Phosphopantothenate => (R)-4'-Phosphopantothenoyl-L-cysteine. ATP + D-4'-Phosphopantothenate + L-Cysteine <=> AMP + Diphosphate + (R)-4'-Phosphopantothenoyl-L-cysteine (R04230, EC 6.3.2.51). Catalysed by phosphopantothenate---cysteine ligase (ATP): ppcs (117548218).
(3) (R)-4'-Phosphopantothenoyl-L-cysteine => Pantetheine 4'-phosphate. (R)-4'-Phosphopantothenoyl-L-cysteine <=> Pantetheine 4'-phosphate + CO2 (R03269, EC 4.1.1.36). Catalysed by phosphopantothenoylcysteine decarboxylase: ppcdc (117538887).
(4) Pantetheine 4'-phosphate <=> Dephospho-CoA. ATP + Pantetheine 4'-phosphate <=> Diphosphate + Dephospho-CoA (R03035, EC 2.7.7.3). Catalysed by phosphopantetheine adenylyltransferase / dephospho-CoA kinase: coasy (117543232).
(5) Dephospho-CoA => CoA. ATP + Dephospho-CoA <=> ADP + CoA (R00130, EC 2.7.1.24). Catalysed by dephospho-CoA kinase: dcakd (117543261); phosphopantetheine adenylyltransferase / dephospho-CoA kinase: coasy.

[Pyrimidine degradation, uracil => beta-alanine, thymine => 3-aminoisobutanoate (module M00046, complete in this genome)]
(1) Uracil <=> 5,6-Dihydrouracil. 5,6-Dihydrouracil + NADP+ <=> Uracil + NADPH + H+ (R00978, EC 1.3.1.2). Catalysed by dihydropyrimidine dehydrogenase (NADP+): 117545494.
(2) 5,6-Dihydrouracil => 3-Ureidopropionate. 5,6-Dihydrouracil + H2O <=> 3-Ureidopropionate (R02269, EC 3.5.2.2). Catalysed by dihydropyrimidinase: dpys (117553776).
(3) 3-Ureidopropionate => beta-Alanine. 3-Ureidopropionate + H2O <=> beta-Alanine + CO2 + Ammonia (R00905, EC 3.5.1.6). Catalysed by beta-ureidopropionase: upb1 (117542493).
(4) New starting compound: Thymine => (R)-5,6-Dihydrothymine. (R)-5,6-Dihydrothymine + NADP+ <=> Thymine + NADPH + H+ (R01415, EC 1.3.1.2). Catalysed by dihydropyrimidine dehydrogenase (NADP+): 117545494.
(5) (R)-5,6-Dihydrothymine => (R)-3-Ureidoisobutyrate. (R)-5,6-Dihydrothymine + H2O <=> (R)-3-Ureidoisobutyrate (R03055, EC 3.5.2.2). Catalysed by dihydropyrimidinase: dpys.
(6) (R)-3-Ureidoisobutyrate => (R)-3-Amino-2-methylpropanoate. (R)-3-Ureidoisobutyrate + H2O <=> (R)-3-Amino-2-methylpropanoate + CO2 + Ammonia (R04666, EC 3.5.1.6). Catalysed by beta-ureidopropionase: upb1.

[Further reactions]
  L-Valine <=> 3-Methyl-2-oxobutanoic acid. L-Valine + 2-Oxoglutarate <=> 3-Methyl-2-oxobutanoic acid + L-Glutamate (R01214, EC 2.6.1.42). Catalysed by branched-chain amino acid aminotransferase: bcat2 (117548731).
  L-Aspartate => beta-Alanine. L-Aspartate <=> beta-Alanine + CO2 (R00489, EC 4.1.1.11). Catalysed by sulfinoalanine decarboxylase / aspartate 1-decarboxylase: 117534363, csad (117541772).
  3-Aminopropanal => beta-Alanine. 3-Aminopropanal + NAD+ + H2O <=> beta-Alanine + NADH + H+ (R00904, EC 1.2.1.3). Catalysed by aldehyde dehydrogenase (NAD+): aldh3a2b (117540246), 117554272, aldh16a1 (117559736), 117562182, 117562187.
  Pantetheine 4'-phosphate <=> Dephospho-CoA. Dephospho-CoA + H2O <=> Pantetheine 4'-phosphate + AMP (R03036, EC 3.6.1.9). Catalysed by ectonucleotide pyrophosphatase/phosphodiesterase family member 1/3: 117553715, enpp1 (117562347).
  CoA + Apo-[acyl-carrier protein] => Acyl-carrier protein + Adenosine 3',5'-bisphosphate. CoA + Apo-[acyl-carrier protein] <=> Adenosine 3',5'-bisphosphate + Acyl-carrier protein (R01625, EC 2.7.8.-). Catalysed by 4'-phosphopantetheinyl transferase: aasdhppt (117552282).
  Pantetheine => Pantetheine 4'-phosphate. ATP + Pantetheine <=> ADP + Pantetheine 4'-phosphate (R02971, EC 2.7.1.33). Catalysed by type II pantothenate kinase: pank2, pank1a.
  N-((R)-Pantothenoyl)-L-cysteine => (R)-4'-Phosphopantothenoyl-L-cysteine. ATP + N-((R)-Pantothenoyl)-L-cysteine <=> ADP + (R)-4'-Phosphopantothenoyl-L-cysteine (R04391, EC 2.7.1.33). Catalysed by type II pantothenate kinase: pank2, pank1a.

[Modules complete in this genome]
  Pyrimidine degradation, uracil => beta-alanine, thymine => 3-aminoisobutanoate (M00046)
  Coenzyme A biosynthesis, pantothenate => CoA (M00120)
